A KEGG organism pathway
Organism: Pseudomonas donghuensis (Prokaryotes > Bacteria > other Gammaproteobacteria > Pseudomonas)
The steps and any description are KEGG's general ones. This genome's genes are matched to them by orthology.

Reactions:
2-Fluorobenzoate => 2-Fluorocyclohexadiene-cis,cis-1,2-diol-1-carboxylate. 2-Fluorobenzoate + NADH + H+ + Oxygen <=> 2-Fluorocyclohexadiene-cis,cis-1,2-diol-1-carboxylate + NAD+ (R08100, EC 1.14.12.10). Catalysed by benzoate/toluate 1,2-dioxygenase subunit alpha: benA (BV82_2266); benzoate/toluate 1,2-dioxygenase subunit beta: benB (BV82_2265); benzoate/toluate 1,2-dioxygenase reductase component: BV82_2264.
2-Fluorobenzoate => 6-Fluorocyclohexadiene-cis,cis-1,2-diol-1-carboxylate. 2-Fluorobenzoate + NADH + H+ + Oxygen <=> 6-Fluorocyclohexadiene-cis,cis-1,2-diol-1-carboxylate + NAD+ (R08101, EC 1.14.12.10). Catalysed by benzoate/toluate 1,2-dioxygenase subunit alpha: benA; benzoate/toluate 1,2-dioxygenase subunit beta: benB; benzoate/toluate 1,2-dioxygenase reductase component: BV82_2264.
3-Fluorocatechol => 2-Fluoro-cis,cis-muconate. 3-Fluorocatechol + Oxygen <=> 2-Fluoro-cis,cis-muconate (R08114, EC 1.13.11.1). Catalysed by catechol 1,2-dioxygenase: catA (BV82_2260).
4-Fluorocatechol => 3-Fluoro-cis,cis-muconate. 4-Fluorocatechol + Oxygen <=> 3-Fluoro-cis,cis-muconate (R08115, EC 1.13.11.1). Catalysed by catechol 1,2-dioxygenase: catA.
3-Fluoro-cis,cis-muconate <=> 4-Fluoromuconolactone (R08116, EC 5.5.1.1). Catalysed by muconate cycloisomerase: BV82_2262.
3-Fluorobenzoate => 3-Fluorocyclohexadiene-cis,cis-1,2-diol-1-carboxylate. 3-Fluorobenzoate + NADH + Oxygen + H+ <=> 3-Fluorocyclohexadiene-cis,cis-1,2-diol-1-carboxylate + NAD+ (R08108, EC 1.14.12.10). Catalysed by benzoate/toluate 1,2-dioxygenase subunit alpha: benA; benzoate/toluate 1,2-dioxygenase subunit beta: benB; benzoate/toluate 1,2-dioxygenase reductase component: BV82_2264.
3-Fluorocyclohexadiene-cis,cis-1,2-diol-1-carboxylate => 3-Fluorocatechol. 3-Fluorocyclohexadiene-cis,cis-1,2-diol-1-carboxylate + NAD+ <=> 3-Fluorocatechol + NADH + CO2 + H+ (R08111, EC 1.3.1.25). Catalysed by dihydroxycyclohexadiene carboxylate dehydrogenase: BV82_2263.
3-Fluorobenzoate => 5-Fluorocyclohexadiene-cis,cis-1,2-diol-1-carboxylate. 3-Fluorobenzoate + NADH + H+ + Oxygen <=> 5-Fluorocyclohexadiene-cis,cis-1,2-diol-1-carboxylate + NAD+ (R08109, EC 1.14.12.10). Catalysed by benzoate/toluate 1,2-dioxygenase subunit alpha: benA; benzoate/toluate 1,2-dioxygenase subunit beta: benB; benzoate/toluate 1,2-dioxygenase reductase component: BV82_2264.
5-Fluorocyclohexadiene-cis,cis-1,2-diol-1-carboxylate => 4-Fluorocatechol. 5-Fluorocyclohexadiene-cis,cis-1,2-diol-1-carboxylate + NAD+ <=> 4-Fluorocatechol + NADH + CO2 + H+ (R08112, EC 1.3.1.25). Catalysed by dihydroxycyclohexadiene carboxylate dehydrogenase: BV82_2263.
4-Fluorobenzoate => 4-Fluorocyclohexadiene-cis,cis-1,2-diol-1-carboxylate. 4-Fluorobenzoate + NADH + H+ + Oxygen <=> 4-Fluorocyclohexadiene-cis,cis-1,2-diol-1-carboxylate + NAD+ (R08110, EC 1.14.12.10). Catalysed by benzoate/toluate 1,2-dioxygenase subunit alpha: benA; benzoate/toluate 1,2-dioxygenase subunit beta: benB; benzoate/toluate 1,2-dioxygenase reductase component: BV82_2264.
4-Fluorocyclohexadiene-cis,cis-1,2-diol-1-carboxylate => 4-Fluorocatechol. 4-Fluorocyclohexadiene-cis,cis-1,2-diol-1-carboxylate + NAD+ <=> 4-Fluorocatechol + NADH + CO2 + H+ (R08113, EC 1.3.1.25). Catalysed by dihydroxycyclohexadiene carboxylate dehydrogenase: BV82_2263.

The pathway described above: Fluorobenzoate degradation - Pseudomonas donghuensis
KEGG pathway pdw00364
Class: Metabolism > Xenobiotics biodegradation and metabolism
